Organism: Capsicum annuum. Proteins placed by automatic annotation (unreviewed entries).

Other members. Genes: T459_09904 (A0A2G3A0R6)

Pathway: beta-alanine biosynthesis (amino-acid biosynthesis) in Capsicum annuum.
